Pathway: Vitamin B6 metabolism - Kocuria sp. KD4
KEGG pathway kod00750
Organism: Kocuria sp. KD4 (Prokaryotes > Bacteria > Actinomycetota > Kocuria)
The steps and any description are KEGG's general ones. This genome's genes are matched to them by orthology.
Class: Metabolism > Metabolism of cofactors and vitamins

## Reactions
* 2-Oxo-3-hydroxy-4-phosphobutanoate <=> O-Phospho-4-hydroxy-L-threonine. O-Phospho-4-hydroxy-L-threonine + 2-Oxoglutarate <=> 2-Oxo-3-hydroxy-4-phosphobutanoate + L-Glutamate (R05085, EC 2.6.1.52). Catalysed by phosphoserine aminotransferase: HBK84_09725.
* D-Ribose 5-phosphate + D-Glyceraldehyde 3-phosphate + L-Glutamine => Pyridoxal phosphate. D-Ribose 5-phosphate + D-Glyceraldehyde 3-phosphate + L-Glutamine <=> Pyridoxal phosphate + L-Glutamate + 3 H2O + Orthophosphate (R10089, EC 4.3.3.6). Catalysed by pyridoxal 5'-phosphate synthase pdxS subunit: pdxS (HBK84_00515); pyridoxal 5'-phosphate synthase pdxT subunit: pdxT (HBK84_00510).
* O-Phospho-4-hydroxy-L-threonine => 4-Hydroxy-L-threonine. O-Phospho-4-hydroxy-L-threonine + H2O <=> 4-Hydroxy-L-threonine + Orthophosphate (R05086, EC 4.2.3.1). Catalysed by threonine synthase: HBK84_04985.
* Pyridoxal => Pyridoxal phosphate. ATP + Pyridoxal <=> ADP + Pyridoxal phosphate (R00174, EC 2.7.1.35). Catalysed by pyridoxine kinase: HBK84_01590.
* Pyridoxine => Pyridoxine phosphate. ATP + Pyridoxine <=> ADP + Pyridoxine phosphate (R01909, EC 2.7.1.35). Catalysed by pyridoxine kinase: HBK84_01590.
* Pyridoxamine => Pyridoxamine phosphate. ATP + Pyridoxamine <=> ADP + Pyridoxamine phosphate (R02493, EC 2.7.1.35). Catalysed by pyridoxine kinase: HBK84_01590.

## Modules complete in this genome
* Pyridoxal phosphate biosynthesis, R5P + glyceraldehyde-3P + glutamine => pyridoxal-P (M00916)
